Propanoyl-CoA Degradation (PW500987)

Organism: Helicobacter cinaedi CCUG 18818 = ATCC BAA-847
Category: Metabolic
Propagated by homology from PW002057

Summary
The degradation of propanoyl-CoA starts with propanoyl-CoA undergoing a decarboxylase reaction by reacting with hydrogen carbonate and ATP resulting in the release of a phosphate, an ADP, a hydrogen ion and an S-methylmalonyl-CoA. This compound in turn reacts through an epimerase reaction resulting in the release of a R-methylmalonyl-CoA. This compound in turn can undergo a reversible reaction through a methylmalonyl-CoA mutase resulting in the release of a succinyl-CoA. This compound can be converted back to R-methylmalonyl-CoA through a methylmalonyl-CoA mutase. Methylmalonyl-CoA can then be converted into propanoyl-CoA through a methylmalonyl CoA decarboxylase . This compound in turn reacts with a succinate through a propionyl-CoA succinate CoA transferase resulting in the release of a propanoate and a succinyl-CoA.

Proteins
Tryptophan synthase beta chain; Uncharacterized protein

Genes in the diagram
trpB, HCBAA847_1387, HCBAA847_2300

Compounds and other labels in the diagram
Adenosine diphosphate; Adenosine triphosphate; Adenosylcobalamin; Carbon dioxide; Hydrogen carbonate; Hydrogen Ion; Phosphate; Propionic acid; Propionyl-CoA; Protein; R-Methylmalonyl-CoA; S-Methylmalonyl-CoA; Succinic acid; Succinyl-CoA